IAA biosynthesis VI (via indole-3-acetamide)

Organism: Arabidopsis lyrata
Source: Plant Reactome R-ALY-1119388; GO: obsolete indoleacetic acid biosynthetic process via tryptophan (GO:0009848)

Inferred computationally, by protein orthology, from the curated rice pathway; names of forms and residue numbers follow that pathway's proteins.

Part of: Hormone signaling, transport, and metabolism

Steps:

Reaction 1: indole acetamide hydrolase/amidase
indole-3-acetamide + H2O => IAA + NH3
Compartment: cytosol
Catalyst: LOC9325791, amidase activity (EC 3.5.1.4)
Where:
  IAA = indole-3-acetic acid

Participating genes (1): LOC9325791